Clusters of the STRING functional association network
Organism: Kosakonia radicincitans

Mixed, incl. Trypsin-like peptidase domain, and Sigma-70, region 4: rseC, rseB, rseA, rpoE, degQ, degS
Mixed, incl. Lipoprotein localization to outer membrane, and Carbon-oxygen lyase activity, acting on polysaccharides: cysB, lolB, mltF, hemY, hemX
Mixed, incl. MltA-interacting protein MipA, and Aldo/keto reductase family: APG17726.1, APG17727.1, APG18237.1, APG18238.1, APG18239.1, APG18240.1
Mixed, incl. LTXXQ motif family protein, and Negative regulation of cell death: yccA, APG17749.1, htpX, APG18570.1, APG20179.1
Mostly uncharacterized, incl. DNA modification, and Small MutS-related domain: rraB, rsmC, syd, APG20947.1, fldA, APG17230.1, seqA, smrA, fadR, APG18549.1, proQ, yejK, APG18932.1, APG18933.1, APG18986.1, APG19020.1, APG19021.1, mepA, prmB, smrB, sixA, rlmM, APG19609.1, gcvA-3, mutH, glnE, APG19983.1, APG19984.1, cca, nlpI, slyX, trpS, APG20272.1, APG20274.1, mioC, yihI, metJ, APG20739.1
Mostly uncharacterized, incl. DNA modification, and Single-stranded RNA binding: rraB, rsmC, syd, APG20947.1, fldA, APG17230.1, seqA, fadR, APG18549.1, proQ, yejK, APG18932.1, APG18933.1, APG18986.1, sixA, rlmM, APG19609.1, gcvA-3, mutH, nlpI, slyX, trpS, APG20272.1, APG20274.1, mioC, yihI, metJ, APG20739.1
Mostly uncharacterized, incl. D12 class N6 adenine-specific DNA methyltransferase, and Single-stranded RNA binding: rraB, rsmC, syd, APG20947.1, seqA, fadR, APG18549.1, proQ, yejK, APG18932.1, APG18933.1, APG18986.1, sixA, mutH, nlpI, slyX, trpS, APG20272.1, APG20274.1, mioC, yihI, metJ, APG20739.1
Mostly uncharacterized, incl. Single-stranded RNA binding, and DNA replication inhibitor: rraB, rsmC, syd, seqA, fadR, APG18549.1, proQ, yejK, APG18932.1, APG18933.1, APG18986.1, sixA, mutH, nlpI, slyX, yihI, metJ, APG20739.1
Mostly uncharacterized, incl. DNA replication inhibitor, and Endoribonuclease inhibitor activity: rraB, syd, seqA, fadR, yejK, APG18932.1, APG18933.1, APG18986.1, mutH, slyX, yihI, metJ, APG20739.1
Mixed, incl. DNA replication inhibitor, and Endoribonuclease inhibitor activity: rraB, syd, seqA, APG18986.1, mutH, yihI, metJ
Mixed, incl. Small MutS-related domain, and Sulfite exporter TauE/SafE: smrA, APG19020.1, APG19021.1, mepA, prmB, smrB
Mostly uncharacterized, incl. Protein tetramerization, and Septum digestion after cytokinesis: ftsX, ftsE, rsmD, APG20340.1, secB, grxC, APG20494.1, envC, APG20496.1, APG20497.1, APG20498.1
Mixed, incl. Protein tetramerization, and Glutathione disulfide oxidoreductase activity: secB, grxC, APG20494.1, APG20496.1, APG20497.1, APG20498.1
Mixed, incl. Septum digestion after cytokinesis, and Conserved hypothetical protein 95: ftsX, ftsE, rsmD, APG20340.1, envC
Mixed, incl. Phospholipid transport, and Ribosome binding: APG16070.1, APG16611.1, yvcK, rlmL, APG17489.1, pqiA, pqiB, pqiC, helD, cspE-2, APG18552.1, APG18553.1, APG18555.1, APG18556.1, APG18998.1, raiA, zupT, murA, ibaG, mlaB, mlaC, mlaD, mlaE, mlaF, APG20127.1, rpoN, APG20134.1, ptsN, rapZ, aaeR
Mixed, incl. Phospholipid transport, and Cytosolic ribosome: APG16070.1, APG16611.1, yvcK, helD, cspE-2, APG18998.1, raiA, zupT, murA, ibaG, mlaB, mlaC, mlaD, mlaE, mlaF, APG20127.1, rpoN, APG20134.1, ptsN, rapZ, aaeR
Mixed, incl. Phospholipid transport, and STAS domain: murA, ibaG, mlaB, mlaC, mlaD, mlaE, mlaF, APG20127.1, rpoN, APG20134.1, ptsN
Phospholipid transport: mlaB, mlaC, mlaD, mlaE, mlaF
Mixed, incl. AAA domain, and Cytosolic ribosome: APG16070.1, APG16611.1, helD, cspE-2, raiA, aaeR
Mixed, incl. Paraquat-inducible protein A, and rRNA (guanine-N7)-methylation: rlmL, APG17489.1, pqiA, pqiB, pqiC
Mixed, incl. rRNA 2-O-methylation, and 3-5-exodeoxyribonuclease activity: APG19252.1, rsmI, lpoA, APG20083.1, diaA, yraP, APG20090.1
Glycerophospholipid metabolism, and Major intrinsic protein: psd, pgpA, tesB, APG17109.1, APG17308.1, clsB, APG17310.1, APG17311.1, ybjG, aqpZ, plsX, pgpB, cls, pgsA, APG18733.1, glpQ, glpT, APG18953.1, glpA, glpB, glpC, yfhb, pssA, lplT, aas, APG19636.1, APG19936.1, uppP, plsY, glpD, ugpQ, APG20481.1, gpsA, APG20648.1, cdh, glpK, APG20709.1, pldA, pldB, plsB, APG20874.1
Glycerophospholipid metabolism, and Major intrinsic protein: psd, APG17109.1, aqpZ, plsX, glpQ, glpT, glpA, glpB, glpC, pssA, lplT, aas, APG19636.1, APG19936.1, plsY, glpD, ugpQ, gpsA, cdh, glpK, APG20709.1, pldA, pldB, plsB, APG20874.1
Alditol phosphate metabolic process, and Phospholipid biosynthesis: APG17109.1, aqpZ, plsX, glpQ, glpT, glpA, glpB, glpC, APG19936.1, plsY, glpD, gpsA, glpK, APG20709.1, plsB
Alditol phosphate metabolic process, and Major intrinsic protein: APG17109.1, aqpZ, glpQ, glpT, glpA, glpB, glpC, glpD, glpK, APG20709.1
glycerol-3-phosphate dehydrogenase (quinone) activity, and Cysteine-rich domain: glpQ, glpT, glpA, glpB, glpC
RNA polymerase, and Transcription termination: rpoD, nusA, greA, rpoA, rpoH, rpoZ, rho, nusG, rpoB, rpoC
Phospholipid biosynthesis: plsX, APG19936.1, plsY, gpsA, plsB
Phospholipase activity, and CDP-alcohol phosphatidyltransferase activity: psd, pssA, ugpQ, pldA, pldB
RNA polymerase: nusA, rpoA, rpoZ, rpoB, rpoC
Phosphatidylglycerol metabolic process, and Undecaprenyl-diphosphatase activity: pgpA, APG17308.1, clsB, APG17310.1, APG17311.1, ybjG, pgpB, cls, pgsA, yfhb, uppP, APG20481.1
Phosphatidylglycerol metabolic process: pgpA, clsB, pgpB, cls, pgsA, yfhb
Mixed, incl. Patatin-like phospholipase, and C4-dicarboxylate transmembrane transporter activity: A3780_00645, cutA, APG16140.1, APG16435.1, APG16436.1
Mixed, incl. NUDIX domain, and SpoU rRNA Methylase family: trmJ, mutT, sfsA, ampG, anmK, emtA, trmJ-2, tcdA, mltA, APG19762.1, mutY, APG19765.1, mltC, nupG
Peptidoglycan turnover, and ThiF family: ampG, anmK, emtA, tcdA, mltA
Mixed, incl. Mismatch base pair DNA N-glycosylase activity, and Transglycosylase SLT domain: sfsA, APG19762.1, mutY, APG19765.1, mltC
Mixed, incl. Ppx/GppA phosphatase family, and Redoxin: APG19153.1, APG19155.1, gcvR, bcp, APG19173.1, bepA, arsC-2, ppk1, ppx, APG20400.1, APG20401.1, pitA, gppA
Mixed, incl. Ppx/GppA phosphatase family, and Pyridine nucleotide-disulphide oxidoreductase: ppk1, ppx, APG20400.1, APG20401.1, pitA, gppA
Mostly uncharacterized, incl. NADPH-dependent FMN reductase, and DUF883 N-terminal domain: APG16155.1, APG16210.1, APG16362.1, APG16383.1, osmY, psiF, dps, APG17567.1, wrbA, APG17604.1, APG17720.1, APG17721.1, APG17757.1, APG17762.1, ghoS, APG17914.1, rpsV, azoR-2, APG18508.1, APG18514.1, dsrB, yodD, APG18676.1, APG18714.1, APG18715.1, elaB, APG19421.1, APG19514.1, ygdR, APG20057.1, exuR, APG20059.1, mzrA, APG21100.1, APG20061.1, APG20062.1, APG20063.1, APG20064.1, APG20065.1, APG20066.1, APG20265.1, APG20321.1, APG20448.1, APG20460.1, APG20877.1, APG20880.1
Mixed, incl. Ubiquinone and other terpenoid-quinone biosynthesis, and DUF883 N-terminal domain: APG16155.1, APG16210.1, APG16362.1, APG16383.1, osmY, psiF, dps, APG17567.1, wrbA, APG17604.1, APG17720.1, APG17721.1, APG17757.1, APG17762.1, ghoS, APG17914.1, rpsV, APG18508.1, APG18514.1, dsrB, yodD, APG18676.1, APG18714.1, APG18715.1, elaB, APG19421.1, APG19514.1, ygdR, APG21100.1, APG20061.1, APG20062.1, APG20063.1, APG20265.1, APG20321.1, APG20448.1, APG20460.1, APG20877.1, APG20880.1
